Galactose metabolism in Rotaria magnacalcarata

Class: Carbohydrate metabolism. Proteins placed by automatic annotation (unreviewed entries).

Member: aldose 1-epimerase (EC 5.1.3.3). Genes: OVN521_LOCUS24264 (A0A816SQR5)
  alpha-D-glucose = beta-D-glucose [RHEA:10264]
  alpha-D-galactose = beta-D-galactose [RHEA:28675]
Member: UDP-glucose--hexose-1-phosphate uridylyltransferase (EC 2.7.7.12). Genes: OVN521_LOCUS2791 (A0A818ZQE6)
  alpha-D-galactose 1-phosphate + UDP-alpha-D-glucose = alpha-D-glucose 1-phosphate + UDP-alpha-D-galactose [RHEA:13989]
Member: UDP-glucose 4-epimerase (EC 5.1.3.2); UDP-N-acetylglucosamine 4-epimerase (EC 5.1.3.7). Genes: OVN521_LOCUS17308 (A0A816QU24), OVN521_LOCUS28157 (A0A820DM19)
  UDP-alpha-D-glucose = UDP-alpha-D-galactose [RHEA:22168]
  UDP-N-acetyl-alpha-D-glucosamine = UDP-N-acetyl-alpha-D-galactosamine [RHEA:20517]
Member: aldose 1-epimerase (EC 5.1.3.3). Genes: OVN521_LOCUS16560 (A0A816LMD5)
  alpha-D-galactose = beta-D-galactose [RHEA:28675]
